Solute transport > carrier-mediated transport > APC superfamily > proton:urea symporter (DUR)
Oryza sativa Kitaake, MapMan bin assignment (PLAZA 5.0)

Identifier: 24.2.3.7
Parent bin: Solute transport > carrier-mediated transport > APC superfamily

Genes assigned to this bin (1):
- OsKitaake10g208000
